Organism: Tarenaya hassleriana
Source: MapMan bin assignment (PLAZA 5.0)

Genes assigned to this bin (7):
THA.LOC104803755, THA.LOC104812688, THA.LOC104817963, THA.LOC104799506, THA.LOC104810860, THA.LOC104798602, THA.LOC104810536

MapMan bin: RNA biosynthesis > transcriptional regulation > Homeobox  transcription factor superfamily > transcription factor (HD-ZIP III)
Identifier: 15.5.3.2
Parent bin: RNA biosynthesis > transcriptional regulation > Homeobox  transcription factor superfamily
